Phenylalanine, tyrosine and tryptophan biosynthesis - Trichlorobacter ammonificans
KEGG pathway tamm00400
Organism: Trichlorobacter ammonificans (Prokaryotes > Bacteria > Thermodesulfobacteriota > Trichlorobacter)
The steps and any description are KEGG's general ones. This genome's genes are matched to them by orthology.
Class: Metabolism > Amino acid metabolism

[Shikimate pathway, phosphoenolpyruvate + erythrose-4P => chorismate (module M00022, complete in this genome)]
(1) Phosphoenolpyruvate + D-Erythrose 4-phosphate => 2-Dehydro-3-deoxy-D-arabino-heptonate 7-phosphate. Phosphoenolpyruvate + D-Erythrose 4-phosphate + H2O <=> 2-Dehydro-3-deoxy-D-arabino-heptonate 7-phosphate + Orthophosphate (R01826, EC 2.5.1.54). Catalysed by 3-deoxy-7-phosphoheptulonate synthase: aroF (GEAMG1_0872); 3-deoxy-7-phosphoheptulonate synthase: aroF (GEAMG1_1928), aroF (GEAMG1_2335).
(2) 2-Dehydro-3-deoxy-D-arabino-heptonate 7-phosphate => 3-Dehydroquinate. 2-Dehydro-3-deoxy-D-arabino-heptonate 7-phosphate <=> 3-Dehydroquinate + Orthophosphate (R03083, EC 4.2.3.4). Catalysed by 3-dehydroquinate synthase: aroB (GEAMG1_2329).
(3) 3-Dehydroquinate <=> 3-Dehydroshikimate. 3-Dehydroquinate <=> 3-Dehydroshikimate + H2O (R03084, EC 4.2.1.10). Catalysed by 3-dehydroquinate dehydratase II: aroQ (GEAMG1_2326).
(4) 3-Dehydroshikimate <=> Shikimate. Shikimate + NADP+ <=> 3-Dehydroshikimate + NADPH + H+ (R02413, EC 1.1.1.25). Catalysed by shikimate dehydrogenase: aroE (GEAMG1_1702).
(5) Shikimate => Shikimate 3-phosphate. ATP + Shikimate <=> ADP + Shikimate 3-phosphate (R02412, EC 2.7.1.71). Catalysed by shikimate kinase: aroK (GEAMG1_2330).
(6) Shikimate 3-phosphate <=> 5-O-(1-Carboxyvinyl)-3-phosphoshikimate. Phosphoenolpyruvate + Shikimate 3-phosphate <=> Orthophosphate + 5-O-(1-Carboxyvinyl)-3-phosphoshikimate (R03460, EC 2.5.1.19). Catalysed by 3-phosphoshikimate 1-carboxyvinyltransferase: aroA (GEAMG1_1287).
(7) 5-O-(1-Carboxyvinyl)-3-phosphoshikimate => Chorismate. 5-O-(1-Carboxyvinyl)-3-phosphoshikimate <=> Chorismate + Orthophosphate (R01714, EC 4.2.3.5). Catalysed by chorismate synthase: aroC (GEAMG1_2331).

[Tryptophan biosynthesis, chorismate => tryptophan (module M00023, complete in this genome)]
(1) Chorismate => Anthranilate. Chorismate + Ammonia <=> Anthranilate + Pyruvate + H2O (R00985, EC 4.1.3.27). Catalysed by anthranilate synthase component I: trpE (GEAMG1_1762); anthranilate synthase component II: pabA (GEAMG1_1120). Alternatively: Chorismate + L-Glutamine <=> Anthranilate + Pyruvate + L-Glutamate (R00986, EC 4.1.3.27). Catalysed by anthranilate synthase component I: trpE; anthranilate synthase component II: pabA.
(2) Anthranilate <=> N-(5-Phospho-D-ribosyl)anthranilate. N-(5-Phospho-D-ribosyl)anthranilate + Diphosphate <=> Anthranilate + 5-Phospho-alpha-D-ribose 1-diphosphate (R01073, EC 2.4.2.18). Catalysed by anthranilate phosphoribosyltransferase: trpD (GEAMG1_0904).
(3) N-(5-Phospho-D-ribosyl)anthranilate <=> 1-(2-Carboxyphenylamino)-1-deoxy-D-ribulose 5-phosphate (R03509, EC 5.3.1.24). Catalysed by phosphoribosylanthranilate isomerase: trpF (GEAMG1_2232).
(4) 1-(2-Carboxyphenylamino)-1-deoxy-D-ribulose 5-phosphate <=> Indoleglycerol phosphate. 1-(2-Carboxyphenylamino)-1-deoxy-D-ribulose 5-phosphate <=> Indoleglycerol phosphate + CO2 + H2O (R03508, EC 4.1.1.48). Catalysed by indole-3-glycerol phosphate synthase: trpC (GEAMG1_0905).
(5) Indoleglycerol phosphate <=> L-Tryptophan. L-Serine + Indoleglycerol phosphate <=> L-Tryptophan + D-Glyceraldehyde 3-phosphate + H2O (R02722, EC 4.2.1.20). Catalysed by tryptophan synthase alpha chain: trpA (GEAMG1_0596); tryptophan synthase beta chain: trpB (GEAMG1_2233); tryptophan synthase beta chain: trpB (GEAMG1_2231).

[Phenylalanine biosynthesis, chorismate => phenylpyruvate => phenylalanine (module M00024, partly present)]
(1) Chorismate <=> Prephenate (R01715, EC 5.4.99.5). Catalysed by chorismate mutase: GEAMG1_1707; chorismate mutase / prephenate dehydratase: pheA (GEAMG1_1285).
(2) Prephenate => Phenylpyruvate. Prephenate <=> Phenylpyruvate + H2O + CO2 (R01373, EC 4.2.1.51). Catalysed by chorismate mutase / prephenate dehydratase: pheA.
(3) Phenylpyruvate <=> L-Phenylalanine. L-Phenylalanine + 2-Oxoglutarate <=> Phenylpyruvate + L-Glutamate (R00694, EC 2.6.1.1, 2.6.1.9). Catalysed by aspartate aminotransferase: aatA (GEAMG1_1314); histidinol-phosphate aminotransferase: hisC (GEAMG1_0698); aspartate aminotransferase: yhdR (GEAMG1_1143).

[Tyrosine biosynthesis, chorismate => HPP => tyrosine (module M00025, partly present)]
(1) Chorismate <=> Prephenate. Reaction R01715 (GEAMG1_1707, pheA), as in step 1 of module M00024.
(2) Prephenate <=> 3-(4-Hydroxyphenyl)pyruvate. Prephenate + NAD+ <=> 3-(4-Hydroxyphenyl)pyruvate + CO2 + NADH + H+ (R01728, EC 1.3.1.12). Catalysed by prephenate dehydrogenase: GEAMG1_1286.
(3) 3-(4-Hydroxyphenyl)pyruvate <=> L-Tyrosine. L-Tyrosine + 2-Oxoglutarate <=> 3-(4-Hydroxyphenyl)pyruvate + L-Glutamate (R00734, EC 2.6.1.1, 2.6.1.9). Catalysed by aspartate aminotransferase: aatA; histidinol-phosphate aminotransferase: hisC; aspartate aminotransferase: yhdR.

[Further reactions]
* L-Arogenate => L-Phenylalanine. L-Arogenate <=> L-Phenylalanine + H2O + CO2 (R00691, EC 4.2.1.51). Catalysed by chorismate mutase / prephenate dehydratase: pheA.
* Indoleglycerol phosphate <=> Indole. Indoleglycerol phosphate <=> Indole + D-Glyceraldehyde 3-phosphate (R02340, EC 4.2.1.20). Catalysed by tryptophan synthase alpha chain: trpA; tryptophan synthase beta chain: trpB; tryptophan synthase beta chain: trpB.
* Indole => L-Tryptophan. L-Serine + Indole <=> L-Tryptophan + H2O (R00674, EC 4.2.1.20). Catalysed by tryptophan synthase alpha chain: trpA; tryptophan synthase beta chain: trpB; tryptophan synthase beta chain: trpB.

[Modules complete in this genome]
* Shikimate pathway, phosphoenolpyruvate + erythrose-4P => chorismate (M00022)
* Tryptophan biosynthesis, chorismate => tryptophan (M00023)
